Organism: Rattus norvegicus (translated from human by orthology)
Evidence: text mining, prediction, high-throughput screens or automatic expansion of pathway diagrams; not curated as such by hand

Text-mined or predicted regulation:
1. Transcription factors without a cited paper, each regulates transcription of [this gene product]: E2f4, Foxa1, Gata3, Hnf4a, Tfap2c [PAZAR, DoRothEA confidence D]

Target: A6HXG1
Identifier: A6HXG1